Amino sugar and nucleotide sugar metabolism in Candidatus Methanoplasma termitum
Subsystem of KBase model GCF_000800805.1, a genome-scale metabolic model of Candidatus Methanoplasma termitum. It holds 4 reactions and 1 gene.
The model file names no subsystems; reactions are grouped by the subsystem or pathway that their identifiers have in BiGG, VMH, KEGG or MetaCyc, so a group may be only a fragment of its pathway.

- UDP-N-acetylglucosamine ⇌ UDP-N-acetyl-D-galactosamine in the cytosol. UDP-N-acetyl-D-glucosamine 4-epimerase (EC 5.1.3.2, 5.1.3.7), encoded by Mpt1_RS05755.
- UDP-N-acetylglucosamine + Phosphoenolpyruvate → Phosphate + UDP-N-acetylglucosamine enolpyruvate in the cytosol. Phosphoenolpyruvate:UDP-N-acetyl-D-glucosamine 1-carboxyvinyl-transferase (EC 2.5.1.7), no gene assigned.
- NADPH + H+ + UDP-N-acetylglucosamine enolpyruvate → NADP + UDP-MurNAc in the cytosol. UDP-N-acetylmuramate:NADP+ oxidoreductase (EC 1.1.1.158, 1.3.1.98), no gene assigned.
- Acetyl-CoA + D-Glucosamine1-phosphate → CoA + H+ + N-Acetyl-D-glucosamine1-phosphate in the cytosol. Acetyl-CoA:D-glucosamine-1-phosphate N-acetyltransferase (EC 2.3.1.157), no gene assigned.